Glycosylphosphatidylinositol-anchor biosynthesis in Fusarium zealandicum

Class: Glycolipid biosynthesis. Proteins placed by automatic annotation (unreviewed entries).

Other members. Genes: FZEAL_9602 (A0A8H4U9J9), FZEAL_6222 (A0A8H4UI96), FZEAL_6114 (A0A8H4UIJ2), FZEAL_5130 (A0A8H4UKB4), FZEAL_4760 (A0A8H4UL43), FZEAL_4752 (A0A8H4ULV1), FZEAL_3578 (A0A8H4UNE2), FZEAL_1067 (A0A8H4UTG5), FZEAL_438 (A0A8H4UUS8), FZEAL_282 (A0A8H4UUX9), FZEAL_8087 (A0A8H4XI11), FZEAL_6994 (A0A8H4XJ20), FZEAL_2618 (A0A8H4XML1), FZEAL_1540 (A0A8H4XP96), FZEAL_601 (A0A8H4XPL0)
